Biosynthesis of unsaturated fatty acids - Leptonychotes weddellii (Weddell seal)
KEGG pathway lww01040
Organism: Leptonychotes weddellii (Weddell seal) (Eukaryotes > Animals > Mammals > Carnivora)
The steps and any description are KEGG's general ones. This genome's genes are matched to them by orthology.
Class: Metabolism > Lipid metabolism

beta-Oxidation, peroxisome, VLCFA (module M00861, complete in this genome):
Step 1: (6Z,9Z,12Z,15Z,18Z,21Z)-Tetracosahexaenoyl-CoA => (2E,6Z,9Z,12Z,15Z,18Z,21Z)-Tetracosaheptaenoyl-CoA. (6Z,9Z,12Z,15Z,18Z,21Z)-Tetracosahexaenoyl-CoA + Oxygen <=> (2E,6Z,9Z,12Z,15Z,18Z,21Z)-Tetracosaheptaenoyl-CoA + Hydrogen peroxide (R07934, EC 1.3.3.6). Catalysed by acyl-CoA oxidase: ACOX1 (102726189), ACOX3 (102732202).
Step 2: (2E,6Z,9Z,12Z,15Z,18Z,21Z)-Tetracosaheptaenoyl-CoA => (3R,6Z,9Z,12Z,15Z,18Z,21Z)-3-Hydroxytetracosahexaenoyl-CoA. (3R,6Z,9Z,12Z,15Z,18Z,21Z)-3-Hydroxytetracosahexaenoyl-CoA <=> (2E,6Z,9Z,12Z,15Z,18Z,21Z)-Tetracosaheptaenoyl-CoA + H2O (R07935, EC 4.2.1.119). Catalysed by (3R)-3-hydroxyacyl-CoA dehydrogenase / 3a,7a,12a-trihydroxy-5b-cholest-24-enoyl-CoA hydratase / enoyl-CoA hydratase 2: HSD17B4 (102736737).
Step 3: (3R,6Z,9Z,12Z,15Z,18Z,21Z)-3-Hydroxytetracosahexaenoyl-CoA => (6Z,9Z,12Z,15Z,18Z,21Z)-3-Oxotetracosahexaenoyl-CoA. (3R,6Z,9Z,12Z,15Z,18Z,21Z)-3-Hydroxytetracosahexaenoyl-CoA + NAD+ <=> (6Z,9Z,12Z,15Z,18Z,21Z)-3-Oxotetracosahexaenoyl-CoA + NADH + H+ (R07936, EC 1.1.1.-). Catalysed by (3R)-3-hydroxyacyl-CoA dehydrogenase / 3a,7a,12a-trihydroxy-5b-cholest-24-enoyl-CoA hydratase / enoyl-CoA hydratase 2: HSD17B4.
Step 4: (6Z,9Z,12Z,15Z,18Z,21Z)-3-Oxotetracosahexaenoyl-CoA => (4Z,7Z,10Z,13Z,16Z,19Z)-Docosahexaenoyl-CoA. (4Z,7Z,10Z,13Z,16Z,19Z)-Docosahexaenoyl-CoA + Acetyl-CoA <=> CoA + (6Z,9Z,12Z,15Z,18Z,21Z)-3-Oxotetracosahexaenoyl-CoA (R07937, EC 2.3.1.16, 2.3.1.176). Catalysed by acetyl-CoA acyltransferase 1: ACAA1 (102745426); sterol carrier protein 2: SCP2 (102730831).
Step 5: New starting compound: (6Z,9Z,12Z,15Z,18Z)-Tetracosapentaenoyl-CoA => (2E,6Z,9Z,12Z,15Z,18Z)-Tetracosahexaenoyl-CoA. (6Z,9Z,12Z,15Z,18Z)-Tetracosapentaenoyl-CoA + Oxygen <=> (2E,6Z,9Z,12Z,15Z,18Z)-Tetracosahexaenoyl-CoA + Hydrogen peroxide (R07950, EC 1.3.3.6). Catalysed by acyl-CoA oxidase: ACOX1, ACOX3.
Step 6: (2E,6Z,9Z,12Z,15Z,18Z)-Tetracosahexaenoyl-CoA => (3R,6Z,9Z,12Z,15Z,18Z)-3-Hydroxytetracosapentaenoyl-CoA. (3R,6Z,9Z,12Z,15Z,18Z)-3-Hydroxytetracosapentaenoyl-CoA <=> (2E,6Z,9Z,12Z,15Z,18Z)-Tetracosahexaenoyl-CoA + H2O (R07951, EC 4.2.1.119). Catalysed by (3R)-3-hydroxyacyl-CoA dehydrogenase / 3a,7a,12a-trihydroxy-5b-cholest-24-enoyl-CoA hydratase / enoyl-CoA hydratase 2: HSD17B4.
Step 7: (3R,6Z,9Z,12Z,15Z,18Z)-3-Hydroxytetracosapentaenoyl-CoA => (6Z,9Z,12Z,15Z,18Z)-3-Oxotetracosapentaenoyl-CoA. (3R,6Z,9Z,12Z,15Z,18Z)-3-Hydroxytetracosapentaenoyl-CoA + NAD+ <=> (6Z,9Z,12Z,15Z,18Z)-3-Oxotetracosapentaenoyl-CoA + NADH + H+ (R07952, EC 1.1.1.-). Catalysed by (3R)-3-hydroxyacyl-CoA dehydrogenase / 3a,7a,12a-trihydroxy-5b-cholest-24-enoyl-CoA hydratase / enoyl-CoA hydratase 2: HSD17B4.
Step 8: (6Z,9Z,12Z,15Z,18Z)-3-Oxotetracosapentaenoyl-CoA => (4Z,7Z,10Z,13Z,16Z)-Docosapentaenoyl-CoA. (4Z,7Z,10Z,13Z,16Z)-Docosapentaenoyl-CoA + Acetyl-CoA <=> CoA + (6Z,9Z,12Z,15Z,18Z)-3-Oxotetracosapentaenoyl-CoA (R07953, EC 2.3.1.16, 2.3.1.176). Catalysed by acetyl-CoA acyltransferase 1: ACAA1; sterol carrier protein 2: SCP2.

Further reactions:
* (4Z,7Z,10Z,13Z,16Z,19Z)-Docosahexaenoyl-CoA => (4Z,7Z,10Z,13Z,16Z,19Z)-Docosahexaenoic acid. (4Z,7Z,10Z,13Z,16Z,19Z)-Docosahexaenoyl-CoA + H2O <=> CoA + (4Z,7Z,10Z,13Z,16Z,19Z)-Docosahexaenoic acid (R08180, EC 3.1.2.2). Catalysed by acyl-coenzyme A thioesterase 1/2/4: ACOT4 (102736135), 102740458.
* Palmitoyl-CoA => Hexadecanoic acid. Palmitoyl-CoA + H2O <=> CoA + Hexadecanoic acid (R01274, EC 3.1.2.2). Catalysed by acyl-coenzyme A thioesterase 1/2/4: ACOT4, 102740458; acyl-coenzyme A thioesterase 7: ACOT7 (102741618).
* Palmitoyl-CoA => 3-Oxostearoyl-CoA + CO2 + CoA. Malonyl-CoA + Palmitoyl-CoA <=> 3-Oxostearoyl-CoA + CoA + CO2 (R07758, EC 2.3.1.199). Catalysed by elongation of very long chain fatty acids protein 6: ELOVL6 (102743226).
* 3-Oxostearoyl-CoA + NADPH + H+ => NADP+ + 3-Hydroxyoctadecanoyl-CoA. 3-Oxostearoyl-CoA + NADPH + H+ <=> 3-Hydroxyoctadecanoyl-CoA + NADP+ (R07759, EC 1.1.1.330). Catalysed by 17beta-estradiol 17-dehydrogenase / very-long-chain 3-oxoacyl-CoA reductase: HSD17B12 (102748307).
* 3-Hydroxyoctadecanoyl-CoA => (2E)-Octadecenoyl-CoA. 3-Hydroxyoctadecanoyl-CoA <=> (2E)-Octadecenoyl-CoA + H2O (R07760, EC 4.2.1.134). Catalysed by very-long-chain (3R)-3-hydroxyacyl-CoA dehydratase: HACD2 (102743718), HACD4 (102749138), HACD1 (102728535), HACD3 (102727782).
* NADPH + H+ + (2E)-Octadecenoyl-CoA => Stearoyl-CoA. (2E)-Octadecenoyl-CoA + NADPH + H+ <=> Stearoyl-CoA + NADP+ (R07761, EC 1.3.1.93). Catalysed by very-long-chain enoyl-CoA reductase: TECR (102741086).
* Stearoyl-CoA => Oleoyl-CoA. Stearoyl-CoA + 2 Ferrocytochrome b5 + Oxygen + 2 H+ <=> Oleoyl-CoA + 2 Ferricytochrome b5 + 2 H2O (R02222, EC 1.14.19.1). Catalysed by stearoyl-CoA desaturase (Delta-9 desaturase): 102742475, SCD (102730159), SCD5 (102744547).
* Oleoyl-CoA => (9Z)-Octadecenoic acid. Oleoyl-CoA + H2O <=> CoA + (9Z)-Octadecenoic acid (R08176, EC 3.1.2.2). Catalysed by acyl-coenzyme A thioesterase 1/2/4: ACOT4, 102740458; acyl-coenzyme A thioesterase 7: ACOT7.
* Linoleoyl-CoA => gamma-Linolenoyl-CoA. Linoleoyl-CoA + 2 Ferrocytochrome b5 + Oxygen + 2 H+ <=> gamma-Linolenoyl-CoA + 2 Ferricytochrome b5 + 2 H2O (R03814, EC 1.14.19.3). Catalysed by acyl-CoA 6-desaturase (Delta-6 desaturase): 102726376.
* gamma-Linolenoyl-CoA => (6Z,9Z,12Z)-Octadecatrienoic acid. gamma-Linolenoyl-CoA + H2O <=> CoA + (6Z,9Z,12Z)-Octadecatrienoic acid (R08181, EC 3.1.2.2). Catalysed by acyl-coenzyme A thioesterase 1/2/4: ACOT4, 102740458; acyl-coenzyme A thioesterase 7: ACOT7.
* Linoleoyl-CoA => Linoleate. Linoleoyl-CoA + H2O <=> CoA + Linoleate (R08177, EC 3.1.2.2). Catalysed by acyl-coenzyme A thioesterase 1/2/4: ACOT4, 102740458; acyl-coenzyme A thioesterase 7: ACOT7.
* (9Z,12Z,15Z)-Octadecatrienoyl-CoA => (6Z,9Z,12Z,15Z)-Octadecatetraenoyl-CoA. (9Z,12Z,15Z)-Octadecatrienoyl-CoA + 2 Ferrocytochrome b5 + Oxygen + 2 H+ <=> (6Z,9Z,12Z,15Z)-Octadecatetraenoyl-CoA + 2 Ferricytochrome b5 + 2 H2O (R07933, EC 1.14.19.3). Catalysed by acyl-CoA 6-desaturase (Delta-6 desaturase): 102726376.
* (9Z,12Z,15Z)-Octadecatrienoyl-CoA => (9Z,12Z,15Z)-Octadecatrienoic acid. (9Z,12Z,15Z)-Octadecatrienoyl-CoA + H2O <=> CoA + (9Z,12Z,15Z)-Octadecatrienoic acid (R08178, EC 3.1.2.2). Catalysed by acyl-coenzyme A thioesterase 1/2/4: ACOT4, 102740458; acyl-coenzyme A thioesterase 7: ACOT7.
* Oleoyl-CoA => (6Z,9Z)-Octadecadienoyl-CoA. Oleoyl-CoA + 2 Ferrocytochrome b5 + Oxygen + 2 H+ <=> (6Z,9Z)-Octadecadienoyl-CoA + 2 Ferricytochrome b5 + 2 H2O (R12167, EC 1.14.19.3). Catalysed by acyl-CoA 6-desaturase (Delta-6 desaturase): 102726376.
* Stearoyl-CoA => Octadecanoic acid. Stearoyl-CoA + H2O <=> CoA + Octadecanoic acid (R08174, EC 3.1.2.2). Catalysed by acyl-coenzyme A thioesterase 1/2/4: ACOT4, 102740458; acyl-coenzyme A thioesterase 7: ACOT7.
* Eicosanoyl-CoA => Icosanoic acid. Eicosanoyl-CoA + H2O <=> CoA + Icosanoic acid (R08175, EC 3.1.2.2). Catalysed by acyl-coenzyme A thioesterase 1/2/4: ACOT4, 102740458.
* (9Z,12Z,15Z,18Z,21Z)-Tetracosapentaenoyl-CoA => (6Z,9Z,12Z,15Z,18Z,21Z)-Tetracosahexaenoyl-CoA. (9Z,12Z,15Z,18Z,21Z)-Tetracosapentaenoyl-CoA + 2 Ferrocytochrome b5 + Oxygen + 2 H+ <=> (6Z,9Z,12Z,15Z,18Z,21Z)-Tetracosahexaenoyl-CoA + 2 Ferricytochrome b5 + 2 H2O (R11110, EC 1.14.19.3). Catalysed by acyl-CoA 6-desaturase (Delta-6 desaturase): 102726376.
* (9Z,12Z,15Z,18Z)-Tetracosatetraenoyl-CoA => (6Z,9Z,12Z,15Z,18Z)-Tetracosapentaenoyl-CoA. (9Z,12Z,15Z,18Z)-Tetracosatetraenoyl-CoA + 2 Ferrocytochrome b5 + Oxygen + 2 H+ <=> (6Z,9Z,12Z,15Z,18Z)-Tetracosapentaenoyl-CoA + 2 Ferricytochrome b5 + 2 H2O (R11111, EC 1.14.19.3). Catalysed by acyl-CoA 6-desaturase (Delta-6 desaturase): 102726376.
* Icosenoyl-CoA => (8Z,11Z)-Icosadienoyl-CoA. Icosenoyl-CoA + 2 Ferrocytochrome b5 + Oxygen + 2 H+ <=> (8Z,11Z)-Icosadienoyl-CoA + 2 Ferricytochrome b5 + 2 H2O (R12168, EC 1.14.19.3). Catalysed by acyl-CoA 6-desaturase (Delta-6 desaturase): 102726376.
* (8Z,11Z)-Icosadienoyl-CoA => (5Z,8Z,11Z)-Icosatrienoyl-CoA. (8Z,11Z)-Icosadienoyl-CoA + 2 Ferrocytochrome b5 + Oxygen + 2 H+ <=> (5Z,8Z,11Z)-Icosatrienoyl-CoA + 2 Ferricytochrome b5 + 2 H2O (R12169, EC 1.14.19.44). Catalysed by acyl-CoA (8-3)-desaturase (Delta-5 desaturase): FADS1 (102739160).
* (11Z,14Z,17Z)-Icosatrienoyl-CoA => (8Z,11Z,14Z,17Z)-Icosatetraenoyl-CoA. (11Z,14Z,17Z)-Icosatrienoyl-CoA + 2 Ferrocytochrome b5 + Oxygen + 2 H+ <=> (8Z,11Z,14Z,17Z)-Icosatetraenoyl-CoA + 2 Ferricytochrome b5 + 2 H2O (R12170, EC 1.14.19.3). Catalysed by acyl-CoA 6-desaturase (Delta-6 desaturase): 102726376.
* (8Z,11Z,14Z,17Z)-Icosatetraenoyl-CoA => (5Z,8Z,11Z,14Z,17Z)-Icosapentaenoyl-CoA. (8Z,11Z,14Z,17Z)-Icosatetraenoyl-CoA + 2 Ferrocytochrome b5 + Oxygen + 2 H+ <=> (5Z,8Z,11Z,14Z,17Z)-Icosapentaenoyl-CoA + 2 Ferricytochrome b5 + 2 H2O (R11060, EC 1.14.19.44). Catalysed by acyl-CoA (8-3)-desaturase (Delta-5 desaturase): FADS1.
* (5Z,8Z,11Z,14Z,17Z)-Icosapentaenoyl-CoA => (5Z,8Z,11Z,14Z,17Z)-Icosapentaenoic acid. (5Z,8Z,11Z,14Z,17Z)-Icosapentaenoyl-CoA + H2O <=> CoA + (5Z,8Z,11Z,14Z,17Z)-Icosapentaenoic acid (R08179, EC 3.1.2.2). Catalysed by acyl-coenzyme A thioesterase 1/2/4: ACOT4, 102740458.
* (11Z,14Z)-Icosadienoyl-CoA => 8,11,14-Eicosatrienoyl-CoA. (11Z,14Z)-Icosadienoyl-CoA + 2 Ferrocytochrome b5 + Oxygen + 2 H+ <=> 8,11,14-Eicosatrienoyl-CoA + 2 Ferricytochrome b5 + 2 H2O (R12171, EC 1.14.19.3). Catalysed by acyl-CoA 6-desaturase (Delta-6 desaturase): 102726376.
* 8,11,14-Eicosatrienoyl-CoA => Dihomo-gamma-linolenate. 8,11,14-Eicosatrienoyl-CoA + H2O <=> CoA + Dihomo-gamma-linolenate (R08182, EC 3.1.2.2). Catalysed by acyl-coenzyme A thioesterase 1/2/4: ACOT4, 102740458.
* 8,11,14-Eicosatrienoyl-CoA => Arachidonyl-CoA. 8,11,14-Eicosatrienoyl-CoA + 2 Ferrocytochrome b5 + Oxygen + 2 H+ <=> Arachidonyl-CoA + 2 Ferricytochrome b5 + 2 H2O (R11059, EC 1.14.19.44). Catalysed by acyl-CoA (8-3)-desaturase (Delta-5 desaturase): FADS1.
* Arachidonyl-CoA => Arachidonate. Arachidonyl-CoA + H2O <=> CoA + Arachidonate (R08183, EC 3.1.2.2). Catalysed by acyl-coenzyme A thioesterase 1/2/4: ACOT4, 102740458.
* Palmitoyl-CoA => Sapienoyl-CoA. Palmitoyl-CoA + 2 Ferrocytochrome b5 + Oxygen + 2 H+ <=> Sapienoyl-CoA + 2 Ferricytochrome b5 + 2 H2O (R12172, EC 1.14.19.3). Catalysed by acyl-CoA 6-desaturase (Delta-6 desaturase): 102726376.
* Palmitoyl-CoA => Palmitoleoyl-CoA. Palmitoyl-CoA + 2 Ferrocytochrome b5 + Oxygen + 2 H+ <=> Palmitoleoyl-CoA + 2 Ferricytochrome b5 + 2 H2O (R12173, EC 1.14.19.1). Catalysed by stearoyl-CoA desaturase (Delta-9 desaturase): 102742475, SCD, SCD5.

Other genes on the map:
* ELOVL1 (102737999): elongation of very long chain fatty acids protein 1 [K10247; EC 2.3.1.199]
* ELOVL2 (102750542): elongation of very long chain fatty acids protein 2 [K10205; EC 2.3.1.199]
* ELOVL3 (102749635): elongation of very long chain fatty acids protein 3 [K10248; EC 2.3.1.199]
* ELOVL4 (102739051): elongation of very long chain fatty acids protein 4 [K10249; EC 2.3.1.199]
* ELOVL5 (102746610): elongation of very long chain fatty acids protein 5 isoform X1 [K10244; EC 2.3.1.199]
* ELOVL7 (102749705): elongation of very long chain fatty acids protein 7 isoform X1 [K10250; EC 2.3.1.199]
* 102729180: acyl-coenzyme A amino acid N-acyltransferase 2-like [K00659; EC 2.3.1.65, 3.1.2.27, 3.1.2.2]
* BAAT (102729479): LOW QUALITY PROTEIN: bile acid-CoA:amino acid N-acyltransferase [K00659; EC 2.3.1.65, 3.1.2.27, 3.1.2.2]

Compounds on the reference map, across all species:
Palmitoyl-CoA; Arachidonate; Hexadecanoic acid; Stearoyl-CoA; Oleoyl-CoA; (9Z)-Octadecenoic acid; Oleoyl-[acyl-carrier protein]; Octadecanoic acid; Linoleate; Eicosanoyl-CoA; Linoleoyl-CoA; Arachidonyl-CoA; gamma-Linolenoyl-CoA; Dihomo-gamma-linolenate; 8,11,14-Eicosatrienoyl-CoA; Octadecanoyl-[acyl-carrier protein]; Hexadecanoyl-[acp]; Icosanoic acid; (6Z,9Z,12Z)-Octadecatrienoic acid; (9Z,12Z,15Z)-Octadecatrienoic acid; (5Z,8Z,11Z,14Z,17Z)-Icosapentaenoic acid; (4Z,7Z,10Z,13Z,16Z,19Z)-Docosahexaenoic acid; Docosanoic acid; Erucic acid; Tetracosanoic acid; (15Z)-Tetracosenoic acid; Linoleoyl-[acyl-carrier protein]; alpha-Linolenoyl-ACP; (9Z,12Z,15Z)-Octadecatrienoyl-CoA; (6Z,9Z,12Z,15Z)-Octadecatetraenoyl-CoA; (8Z,11Z,14Z,17Z)-Icosatetraenoyl-CoA; (5Z,8Z,11Z,14Z,17Z)-Icosapentaenoyl-CoA; (7Z,10Z,13Z,16Z,19Z)-Docosapentaenoyl-CoA; (9Z,12Z,15Z,18Z,21Z)-Tetracosapentaenoyl-CoA; (6Z,9Z,12Z,15Z,18Z,21Z)-Tetracosahexaenoyl-CoA; (4Z,7Z,10Z,13Z,16Z,19Z)-Docosahexaenoyl-CoA; (7Z,10Z,13Z,16Z)-Docosatetraenoyl-CoA; (9Z,12Z,15Z,18Z)-Tetracosatetraenoyl-CoA; (6Z,9Z,12Z,15Z,18Z)-Tetracosapentaenoyl-CoA; (4Z,7Z,10Z,13Z,16Z)-Docosapentaenoyl-CoA; (11Z,14Z,17Z)-Icosatrienoyl-CoA; (11Z,14Z)-Icosadienoyl-CoA; (7Z,10Z,13Z,16Z,19Z)-Docosapentaenoic acid; Icosatrienoic acid; Icosadienoic acid; Icosenoic acid; Adrenic acid; Docosanoyl-CoA; Tetracosanoyl-CoA; Icosenoyl-CoA; Docosenoyl-CoA; Tetracosenoyl-CoA; (13Z,16Z)-Docosadienoic acid; (13Z,16Z)-Docosadienoyl-CoA; Ximenoyl-CoA; Palmitoleoyl-CoA; Cerotoyl-CoA; Montanoyl-CoA; (6Z,9Z)-Octadecadienoyl-CoA; (8Z,11Z)-Icosadienoyl-CoA; (5Z,8Z,11Z)-Icosatrienoyl-CoA; (7Z,10Z,13Z)-Docosatrienoyl-CoA; Sapienoyl-CoA; cis-Vaccenoyl-CoA; Paullinoyl-CoA; (11Z,14Z,17Z,20Z,23Z)-Hexacosapentaenoyl-CoA; (13Z,16Z,19Z,22Z,25Z)-Octacosapentaenoyl-CoA; (8Z,11Z,14Z,17Z,20Z,23Z)-Hexacosahexaenoyl-CoA; (10Z,13Z,16Z,19Z,22Z,25Z)-Octacosahexaenoyl-CoA; (11Z,14Z,17Z,20Z)-Hexacosatetraenoyl-CoA; (13Z,16Z,19Z,22Z)-Octacosatetraenoyl-CoA; (8Z,11Z,14Z,17Z,20Z)-Hexacosapentaenoyl-CoA; (10Z,13Z,16Z,19Z,22Z)-Octacosapentaenoyl-CoA; (6Z,9Z)-Hexadecadienoyl-CoA

Modules complete in this genome:
* Fatty acid elongation in endoplasmic reticulum (M00415)
* beta-Oxidation, peroxisome, VLCFA (M00861)
